D-ribose degradation in Nakaseomyces glabratus CBS 138

Class: Carbohydrate metabolism. Proteins placed by automatic annotation (unreviewed entries).

Sub-pathway: D-ribose 5-phosphate from beta-D-ribopyranose
Step 2 of 2: ribokinase (EC 2.7.1.15). Genes: RBK1 (CAGL0L08228g, Q6FKW0)
  D-ribose + ATP = D-ribose 5-phosphate + ADP + H(+) [RHEA:13697]
